Histidine biosynthesis in Paeniglutamicibacter Y32M11

Genome GCF_019285735.1 (Actinomycetota); 9 of 11 orthologous groups present.

- PrsA, Phosphoribosylpyrophosphate synthetase (COG0462; EC 2.7.6.1): KUF55_RS04085 (WP_132361902.1, 326 aa), KUF55_RS15405 (WP_218817173.1, 281 aa)
- HisG, ATP phosphoribosyltransferase (COG0040; EC 2.4.2.17): KUF55_RS07210 (WP_218818433.1, 282 aa)
- HisI2, Phosphoribosyl-ATP pyrophosphohydrolase (COG0140; EC 3.6.1.31): KUF55_RS07205 (WP_132364953.1, 87 aa)
- HisI1, Phosphoribosyl-AMP cyclohydrolase (COG0139; EC 3.5.4.19): KUF55_RS07250 (WP_218818439.1, 133 aa)
- HisA, Phosphoribosylformimino-5-aminoimidazole carboxamide ribonucleotide (ProFAR) isomerase (COG0106; EC 5.3.1.16): KUF55_RS05675 (WP_132361384.1, 249 aa)
- HisF, Imidazole glycerol-phosphate, synthase subunit (COG0107; EC 4.3.2.10): KUF55_RS07215 (WP_132364955.1, 256 aa)
- HisH, Imidazole glycerol-phosphate synthase, glutamine amidotransferase subunit (COG0118; EC 4.3.2.10): KUF55_RS05665 (WP_132361386.1, 211 aa)
- HisB2, Imidazole glycerol-phosphate dehydratase (COG0131; EC 4.2.1.19): KUF55_RS05660 (WP_132361388.1, 206 aa)
- HisD, Histidinol dehydrogenase (COG0141; EC 1.1.1.23): KUF55_RS06660 (WP_218818372.1, 452 aa)
Not found in this genome: HisB1/GmhB (COG0241), HIS2 (COG1387)
